Organism: Coemansia reversa NRRL 1564. Proteins placed by automatic annotation (unreviewed entries).

Sub-pathway: glutathione from L-cysteine and L-glutamate
Step 1 of 2: glutamate--cysteine ligase (EC 6.3.2.2). Genes: COEREDRAFT_37567 (A0A2G5BJR7), COEREDRAFT_90569 (A0A2G5BJS6)
  L-cysteine + L-glutamate + ATP = gamma-L-glutamyl-L-cysteine + ADP + phosphate + H(+) [RHEA:13285]
Step 2 of 2: glutathione synthase (EC 6.3.2.3). Genes: COEREDRAFT_81668 (A0A2G5BAE0)
  gamma-L-glutamyl-L-cysteine + glycine + ATP = glutathione + ADP + phosphate + H(+) [RHEA:13557]

Not placed at a step:
Other members. Genes: COEREDRAFT_11803 (A0A2G5B250)

Pathway: glutathione biosynthesis (sulfur metabolism) in Coemansia reversa NRRL 1564.
